Organism: Oryza sativa Kitaake
Source: MapMan bin assignment (PLAZA 5.0)

Genes assigned to this bin (1):
- OsKitaake02g315500

MapMan bin: Chromatin organisation > nucleosome remodeling > SWI/SNF chromatin remodeling complexes > core modules > component BSH
Identifier: 12.4.1.1.5
Parent bin: Chromatin organisation > nucleosome remodeling > SWI/SNF chromatin remodeling complexes > core modules
